# Selenocompound metabolism - Sulfuriroseicoccus oceanibius
KEGG pathway soa00450
Organism: Sulfuriroseicoccus oceanibius (Prokaryotes > Bacteria > Verrucomicrobiota > Sulfuriroseicoccus)
The steps and any description are KEGG's general ones. This genome's genes are matched to them by orthology.
Class: Metabolism > Metabolism of other amino acids

Reactions:
  L-Selenocysteine => L-Alanine + Hydrogen selenide. L-Selenocysteine + Reduced acceptor <=> Hydrogen selenide + L-Alanine + Acceptor (R03599, EC 4.4.1.16). Catalysed by cysteine desulfurase / selenocysteine lyase: G3M56_013825.
  Hydrogen selenide => Selenophosphoric acid. ATP + Hydrogen selenide + H2O <=> AMP + Selenophosphoric acid + Orthophosphate (R03595, EC 2.7.9.3). Catalysed by selenide, water dikinase: selD (G3M56_004655).
  L-Seryl-tRNA(Sec) + Selenophosphoric acid => L-Selenocysteinyl-tRNA(Sec). L-Seryl-tRNA(Sec) + Selenophosphoric acid <=> L-Selenocysteinyl-tRNA(Sec) + Orthophosphate (R08219, EC 2.9.1.1). Catalysed by L-seryl-tRNA(Ser) seleniumtransferase: G3M56_008135.
  Selenate => Adenylyl selenate. ATP + Selenate <=> Diphosphate + Adenylyl selenate (R04929, EC 2.7.7.4). Catalysed by sulfate adenylyltransferase subunit 1: cysN (G3M56_002305); sulfate adenylyltransferase subunit 2: cysD (G3M56_002300).
  L-Selenocysteine => L-Selenocystathionine. O-Phosphorylhomoserine + L-Selenocysteine <=> L-Selenocystathionine + Orthophosphate (R04944, EC 2.5.1.48). Catalysed by cystathionine gamma-synthase: G3M56_008685, G3M56_008690.
  L-Selenocystathionine => Selenohomocysteine. L-Selenocystathionine + H2O <=> Selenohomocysteine + Ammonia + Pyruvate (R04941, EC 4.4.1.13). Catalysed by cysteine-S-conjugate beta-lyase: G3M56_000380.
  Selenohomocysteine => L-Selenomethionine. Selenohomocysteine + 5-Methyltetrahydropteroyltri-L-glutamate <=> L-Selenomethionine + Tetrahydropteroyltri-L-glutamate (R09365, EC 2.1.1.13). Catalysed by 5-methyltetrahydrofolate--homocysteine methyltransferase: metH (G3M56_003590).
  L-Selenomethionine => Selenomethionyl-tRNA(Met). ATP + L-Selenomethionine + tRNA(Met) <=> AMP + Diphosphate + Selenomethionyl-tRNA(Met) (R04773, EC 6.1.1.10). Catalysed by methionyl-tRNA synthetase: G3M56_011755.
  L-Selenocysteine => L-Selenocystathionine. O-Succinyl-L-homoserine + L-Selenocysteine <=> L-Selenocystathionine + Succinate (R04946, EC 2.5.1.48). Catalysed by cystathionine gamma-synthase: G3M56_008685, G3M56_008690.
  Selenite => Hydrogen selenide. Hydrogen selenide + 3 NADP+ + 3 H2O <=> Selenite + 3 NADPH + 5 H+ (R03596, EC 1.8.1.9). Catalysed by thioredoxin reductase (NADPH): trxB (G3M56_005635).
  Methylselenic acid => Methaneselenol. 2 NADPH + 2 H+ + Methylselenic acid <=> 2 NADP+ + 2 H2O + Methaneselenol (R09372, EC 1.8.1.9). Catalysed by thioredoxin reductase (NADPH): trxB.
